Organism: Mastacembelus armatus. Proteins placed by automatic annotation (unreviewed entries).

Sub-pathway: dUMP from dCTP (dUTP route)
Step 2 of 2: dUTP diphosphatase (EC 3.6.1.23). Genes: ENSMAMG00000028152.1 (A0A7N8Y9U4)
  dUTP + H2O = dUMP + diphosphate + H(+) [RHEA:10248]

Pathway: dUMP biosynthesis (pyrimidine metabolism) in Mastacembelus armatus.
